MapMan bin: Amino acid metabolism > biosynthesis > glutamate family > histidine > histidinol-phosphate aminotransferase
Species: Oryza sativa ssp. indica
Database: MapMan bin assignment (PLAZA 5.0)
Identifier: 4.1.1.2.7
Parent bin: Amino acid metabolism > biosynthesis > glutamate family > histidine

Genes assigned to this bin (1):
- OsR498G0204629400.01
